L-proline biosynthesis in Parachlamydia acanthamoebae UV-7

Class: Amino-acid biosynthesis. Proteins placed by automatic annotation (unreviewed entries).

Sub-pathway: L-glutamate 5-semialdehyde from L-glutamate
Step 1 of 2: glutamate 5-kinase (EC 2.7.2.11). Genes: proB (PUV_05920, F8KX75)
  L-glutamate + ATP = L-glutamyl 5-phosphate + ADP [RHEA:14877]
Step 2 of 2: glutamate-5-semialdehyde dehydrogenase (EC 1.2.1.41). Genes: proA (PUV_05910, F8KX74)
  L-glutamate 5-semialdehyde + phosphate + NADP(+) = L-glutamyl 5-phosphate + NADPH + H(+) [RHEA:19541]

Sub-pathway: L-proline from L-glutamate 5-semialdehyde
Step 1 of 1: pyrroline-5-carboxylate reductase (EC 1.5.1.2). Genes: proC (PUV_05900, F8KX73)
  L-proline + NAD(+) = (S)-1-pyrroline-5-carboxylate + NADH + 2 H(+) [RHEA:14105]
  L-proline + NADP(+) = (S)-1-pyrroline-5-carboxylate + NADPH + 2 H(+) [RHEA:14109]
